Sphingolipid metabolism in Aspergillus uvarum CBS 121591

Class: Lipid metabolism. Proteins placed by automatic annotation (unreviewed entries).

Other members. Genes: BO82DRAFT_403668 (A0A319C8F5), BO82DRAFT_352331 (A0A319DYG8)
